Histidine biosynthesis in Agrococcus sp. SGAir0287

Genome GCF_005484985.1 (Actinomycetota); 10 of 11 orthologous groups present.

- PrsA, Phosphoribosylpyrophosphate synthetase (COG0462; EC 2.7.6.1): C1N71_RS03840 (WP_254678089.1, 325 aa)
  D-ribose 5-phosphate + ATP = 5-phospho-alpha-D-ribose 1-diphosphate + AMP + H(+)
- HisG, ATP phosphoribosyltransferase (COG0040; EC 2.4.2.17): C1N71_RS07545 (WP_137755827.1, 279 aa)
  1-(5-phospho-beta-D-ribosyl)-ATP + diphosphate = 5-phospho-alpha-D-ribose 1-diphosphate + ATP
- HisI2, Phosphoribosyl-ATP pyrophosphohydrolase (COG0140; EC 3.6.1.31): C1N71_RS07550 (WP_137755828.1, 86 aa)
  1-(5-phospho-beta-D-ribosyl)-ATP + H2O = 1-(5-phospho-beta-D-ribosyl)-5'-AMP + diphosphate + H(+)
- HisI1, Phosphoribosyl-AMP cyclohydrolase (COG0139; EC 3.5.4.19): C1N71_RS07535 (WP_137755825.1, 110 aa)
  1-(5-phospho-beta-D-ribosyl)-5'-AMP + H2O = 1-(5-phospho-beta-D-ribosyl)-5-[(5-phospho-beta-D-ribosylamino)methylideneamino]imidazole-4-carboxamide
- HisA, Phosphoribosylformimino-5-aminoimidazole carboxamide ribonucleotide (ProFAR) isomerase (COG0106; EC 5.3.1.16): C1N71_RS09380 (WP_137756148.1, 249 aa)
  1-(5-phospho-beta-D-ribosyl)-5-[(5-phospho-beta-D-ribosylamino)methylideneamino]imidazole-4-carboxamide = 5-[(5-phospho-1-deoxy-D-ribulos-1-ylimino)methylamino]-1-(5-phospho-beta-D-ribosyl)imidazole-4-carboxamide
- HisF, Imidazole glycerol-phosphate, synthase subunit (COG0107; EC 4.3.2.10): C1N71_RS07540 (WP_302630606.1, 253 aa)
  5-[(5-phospho-1-deoxy-D-ribulos-1-ylimino)methylamino]-1-(5-phospho-beta-D-ribosyl)imidazole-4-carboxamide + L-glutamine = D-erythro-1-(imidazol-4-yl)glycerol 3-phosphate + 5-amino-1-(5-phospho-beta-D-ribosyl)imidazole-4-carboxamide + L-glutamate + H(+)
- HisH, Imidazole glycerol-phosphate synthase, glutamine amidotransferase subunit (COG0118; EC 4.3.2.10): C1N71_RS09385 (WP_137757290.1, 201 aa)
  5-[(5-phospho-1-deoxy-D-ribulos-1-ylimino)methylamino]-1-(5-phospho-beta-D-ribosyl)imidazole-4-carboxamide + L-glutamine = D-erythro-1-(imidazol-4-yl)glycerol 3-phosphate + 5-amino-1-(5-phospho-beta-D-ribosyl)imidazole-4-carboxamide + L-glutamate + H(+)
- HisB2, Imidazole glycerol-phosphate dehydratase (COG0131; EC 4.2.1.19): C1N71_RS09390 (WP_137756149.1, 198 aa)
  D-erythro-1-(imidazol-4-yl)glycerol 3-phosphate = 3-(imidazol-4-yl)-2-oxopropyl phosphate + H2O
- HIS2, Histidinol phosphatase, PHP family (COG1387; EC 3.1.3.15): C1N71_RS08150 (WP_137755936.1, 240 aa)
  L-histidinol phosphate + H2O = L-histidinol + phosphate
- HisD, Histidinol dehydrogenase (COG0141; EC 1.1.1.23): C1N71_RS08685 (WP_137756028.1, 427 aa), C1N71_RS13125 (WP_137756813.1, 453 aa)
  L-histidinol + 2 NAD(+) + H2O = L-histidine + 2 NADH + 3 H(+)
Not found in this genome: HisB1/GmhB (COG0241)
